One subsystem of AGORA2 Streptococcus agalactiae ERR2221321, a genome-scale metabolic model of Streptococcus agalactiae ERR2221321, version 2.01: 16 reactions and 14 genes.

reaction | equation | compartment | EC | gene rule | PMID
Hexosaminidase | N,N-diacetylchitobiose + Water ⇌ 2 N-acetyl-D-glucosamine | cytosol | 3.2.1.52 | ERR2221321.contigs.RAST.CDS.1529 | -
N-Acetylglucosamine Kinase | N-acetyl-D-glucosamine + ATP → N-acetyl-D-glucosamine 6-phosphate(2-) + ADP + proton | cytosol | 2.7.1.59 | - | -
N-Acetylglucosamine-6-Phosphate Deacetylase | N-acetyl-D-glucosamine 6-phosphate(2-) + Water → Acetate + D-Glucosamine 6-phosphate | cytosol | 3.5.1.25 | ERR2221321.contigs.RAST.CDS.383 | -
Glucosamine-6-Phosphate Deaminase | D-Glucosamine 6-phosphate + Water → D-Fructose 6-phosphate + Ammonium | cytosol | 3.5.99.6 | ERR2221321.contigs.RAST.CDS.1622 | -
Glutamine-Fructose-6-Phosphate Transaminase | D-Fructose 6-phosphate + L-glutamine → D-Glucosamine 6-phosphate + L-glutamate | cytosol | 2.6.1.16 | ERR2221321.contigs.RAST.CDS.1743 | -
N-acetylmannosamine 6-phosphate epimerase | N-acetyl-D-mannosamine 6-phosphate(2-) ⇌ N-acetyl-D-glucosamine 6-phosphate(2-) | cytosol | 5.1.3.9 | ERR2221321.contigs.RAST.CDS.471 | -
UDP-N-Acetylglucosamine Diphosphorylase | N-Acetyl-D-glucosamine 1-phosphate + proton + UTP → Diphosphate + UDP-N-acetyl-alpha-D-glucosamine(2-) | cytosol | 2.7.7.23 | ERR2221321.contigs.RAST.CDS.1909 and ERR2221321.contigs.RAST.CDS.1909 | -
UDP-N-acetylglucosamine 2-epimerase | UDP-N-acetyl-alpha-D-glucosamine(2-) ⇌ UDP-N-acetyl-D-mannosamine | cytosol | 5.1.3.14 | ERR2221321.contigs.RAST.CDS.251 | -
beta-1,4-N-acetylmannosaminyltransferase | UDP-N-acetyl-D-mannosamine + Undecaprenyl diphospho N-acetyl-glucosamine ⇌ N-Acetyl-beta-D-mannosaminyl-1,4-N-acetyl-D- glucosaminyldiphosphoundecaprenol + proton + UDP | cytosol | 2.4.1.187 | - | -
UDP-N-acetyl-D-glucosamine 2-epimerase (Hydrolysis) | Water + UDP-N-acetyl-alpha-D-glucosamine(2-) ⇌ N-acetyl-D-mannosamine + proton + UDP | cytosol | 3.2.1.183, 5.1.3.14, 5.1.3.7 | ERR2221321.contigs.RAST.CDS.251 | -
N-acetylneuraminate synthase | N-acetyl-D-mannosamine + Water + Phosphoenolpyruvate → N-acetylneuraminate + hydrogenphosphate | cytosol | 2.5.1.56, 4.1.3.19 | ERR2221321.contigs.RAST.CDS.252 | -
N-Acetylneuraminate lyase | N-acetylneuraminate → N-acetyl-D-mannosamine + Pyruvate | cytosol | 4.1.3.3 | ERR2221321.contigs.RAST.CDS.477 | -
N-Acetyl-D-Mannosamine Kinase | N-acetyl-D-mannosamine + ATP → N-acetyl-D-mannosamine 6-phosphate(2-) + ADP + proton | cytosol | 2.7.1.60 | ERR2221321.contigs.RAST.CDS.478 | -
CMP Sialic Acid Synthase | N-acetylneuraminate + CTP → CMP-N-acetyl-beta-neuraminate(2-) + Diphosphate | cytosol | 2.7.7.43 | ERR2221321.contigs.RAST.CDS.249 | -
UDP-N-Acetylglucosamine 4-Epimerase | UDP-N-acetyl-alpha-D-glucosamine(2-) ⇌ UDP-N-acetyl-D-galactosamine(2-) | cytosol | 5.1.3.7 | ERR2221321.contigs.RAST.CDS.1219 | -
UDP-N-acetylglucosamine 1-carboxyvinyltransferase (EC 2.5.1.7) | Phosphoenolpyruvate + UDP-N-acetyl-alpha-D-glucosamine(2-) ⇌ hydrogenphosphate + UDP-N-acetyl-3-O-(1-carboxyvinyl)-D-glucosamine | cytosol | 2.5.1.7 | ERR2221321.contigs.RAST.CDS.1665 or ERR2221321.contigs.RAST.CDS.1688 | -

Genes: ERR2221321.contigs.RAST.CDS.252, ERR2221321.contigs.RAST.CDS.477, ERR2221321.contigs.RAST.CDS.383, ERR2221321.contigs.RAST.CDS.1529, ERR2221321.contigs.RAST.CDS.471, ERR2221321.contigs.RAST.CDS.478, ERR2221321.contigs.RAST.CDS.249, ERR2221321.contigs.RAST.CDS.1622, ERR2221321.contigs.RAST.CDS.1743, ERR2221321.contigs.RAST.CDS.251, ERR2221321.contigs.RAST.CDS.1219, ERR2221321.contigs.RAST.CDS.1665, ERR2221321.contigs.RAST.CDS.1688, ERR2221321.contigs.RAST.CDS.1909

Subsystem: Aminosugar metabolism